Organism: Planotetraspora silvatica. Proteins placed by automatic annotation (unreviewed entries).

Sub-pathway: ppGpp from GTP
Step 1 of 2: GTP diphosphokinase (EC 2.7.6.5). Genes: relA (Psi02_67970, A0A8J3XVA2)
  GTP + ATP = guanosine 3'-diphosphate 5'-triphosphate + AMP [RHEA:22088]

Pathway: ppGpp biosynthesis (purine metabolism) in Planotetraspora silvatica.
